L-alanine degradation via dehydrogenase pathway in Kroppenstedtia eburnea

Class: Amino-acid degradation. Proteins placed by automatic annotation (unreviewed entries).

Sub-pathway: NH(3) and pyruvate from L-alanine
Step 1 of 1: alanine dehydrogenase (EC 1.4.1.1). Genes: SAMN05421790_101130 (A0A1N7INA3)
  L-alanine + NAD(+) + H2O = pyruvate + NH4(+) + NADH + H(+) [RHEA:18405]
